Pathway: Cysteine and methionine metabolism - Heyndrickxia oleronia
KEGG pathway bou00270
Organism: Heyndrickxia oleronia (Prokaryotes > Bacteria > Bacilli > Heyndrickxia)
The steps and any description are KEGG's general ones. This genome's genes are matched to them by orthology.
Class: Metabolism > Amino acid metabolism

Cysteine and methionine are sulfur-containing amino acids. Cysteine is synthesized from serine through different pathways in different organism groups. In bacteria and plants, cysteine is converted from serine (via acetylserine) by transfer of hydrogen sulfide. In animals, methionine-derived homocysteine is used as sulfur source and its condensation product with serine (cystathionine) is converted to cysteine. Cysteine is metabolized to pyruvate in multiple routes. Methionine is an essential amino acid, which animals cannot synthesize. In bacteria and plants, methionine is synthesized from aspartate. S-Adenosylmethionine (SAM), synthesized from methionine and ATP, is a methyl group donor in many important transfer reactions including DNA methylation for regulation of gene expression. SAM may also be used to regenerate methionine in the methionine salvage pathway.

Methionine biosynthesis, aspartate => homoserine => methionine (module M00017, complete in this genome):
1) L-Aspartate => 4-Phospho-L-aspartate. ATP + L-Aspartate <=> ADP + 4-Phospho-L-aspartate (R00480, EC 2.7.2.4). Catalysed by aspartate kinase: I5818_08470, dapG (I5818_15535), I5818_22365.
2) 4-Phospho-L-aspartate => L-Aspartate 4-semialdehyde. L-Aspartate 4-semialdehyde + Orthophosphate + NADP+ <=> 4-Phospho-L-aspartate + NADPH + H+ (R02291, EC 1.2.1.11). Catalysed by aspartate-semialdehyde dehydrogenase: asd (I5818_15540).
3) L-Aspartate 4-semialdehyde <=> L-Homoserine. L-Homoserine + NAD+ <=> L-Aspartate 4-semialdehyde + NADH + H+ (R01773, EC 1.1.1.3). Catalysed by homoserine dehydrogenase: I5818_06345, I5818_19980. Alternatively: L-Homoserine + NADP+ <=> L-Aspartate 4-semialdehyde + NADPH + H+ (R01775, EC 1.1.1.3). Catalysed by homoserine dehydrogenase: I5818_06345, I5818_19980.
4) L-Homoserine <=> O-Succinyl-L-homoserine. Succinyl-CoA + L-Homoserine <=> CoA + O-Succinyl-L-homoserine (R01777, EC 2.3.1.46). Catalysed by homoserine O-acetyltransferase/O-succinyltransferase: I5818_20565; homoserine O-succinyltransferase/O-acetyltransferase: metA (I5818_22720).
5) O-Succinyl-L-homoserine => L-Cystathionine. O-Succinyl-L-homoserine + L-Cysteine <=> L-Cystathionine + Succinate (R03260, EC 2.5.1.48). Catalysed by cystathionine gamma-synthase: I5818_02190.
6) From the product of step 3: L-Homoserine => O-Phospho-L-homoserine. ATP + L-Homoserine <=> ADP + O-Phospho-L-homoserine (R01771, EC 2.7.1.39). Catalysed by homoserine kinase: I5818_19990.
7) O-Phospho-L-homoserine => L-Cystathionine. Reaction R13363. No gene is listed for this step.
8) L-Cystathionine => L-Homocysteine. L-Cystathionine + H2O <=> L-Homocysteine + Ammonia + Pyruvate (R01286, EC 4.4.1.13). Catalysed by cysteine-S-conjugate beta-lyase: metC (I5818_02195); cysteine-S-conjugate beta-lyase: I5818_04680, I5818_07355, I5818_25010.
9) L-Homocysteine => L-Methionine. 5-Methyltetrahydrofolate + L-Homocysteine <=> Tetrahydrofolate + L-Methionine (R00946, EC 2.1.1.13). Catalysed by 5-methyltetrahydrofolate--homocysteine methyltransferase: metH (I5818_02205); methionine synthase / methylenetetrahydrofolate reductase (NADH): I5818_02200. Alternatively: 5-Methyltetrahydropteroyltri-L-glutamate + L-Homocysteine <=> Tetrahydropteroyltri-L-glutamate + L-Methionine (R04405, EC 2.1.1.14). Catalysed by 5-methyltetrahydropteroyltriglutamate--homocysteine methyltransferase: I5818_13240, I5818_25575.

Cysteine biosynthesis, methionine => cysteine (module M00609, complete in this genome):
1) L-Methionine => S-Adenosyl-L-methionine. Orthophosphate + Diphosphate + S-Adenosyl-L-methionine <=> ATP + L-Methionine + H2O (R00177, EC 2.5.1.6). Catalysed by S-adenosylmethionine synthetase: I5818_07715, I5818_23455.
2) S-Adenosyl-L-methionine <=> S-Adenosyl-L-homocysteine (R10404, EC 2.1.1.-). Catalysed by putative AdoMet-dependent methyltransferase: I5818_02710, I5818_21630.
3) S-Adenosyl-L-homocysteine => S-Ribosyl-L-homocysteine. S-Adenosyl-L-homocysteine + H2O <=> S-Ribosyl-L-homocysteine + Adenine (R00194, EC 3.2.2.9). Catalysed by adenosylhomocysteine nucleosidase: mtnN (I5818_09015).
4) S-Ribosyl-L-homocysteine => L-Homocysteine. S-Ribosyl-L-homocysteine <=> (S)-4,5-Dihydroxypentane-2,3-dione + L-Homocysteine (R01291, EC 4.4.1.21). Catalysed by S-ribosylhomocysteine lyase: I5818_21625.
5) L-Homocysteine => L-Cystathionine. O-Acetyl-L-serine + L-Homocysteine <=> L-Cystathionine + Acetate (R10305, EC 2.5.1.134). Catalysed by cystathionine beta-synthase (O-acetyl-L-serine): I5818_21620.
6) L-Cystathionine <=> L-Cysteine. L-Cystathionine + H2O <=> L-Cysteine + Ammonia + 2-Oxobutanoate (R01001, EC 4.4.1.1). Catalysed by cystathionine gamma-lyase / homocysteine desulfhydrase: I5818_21615.

Cysteine biosynthesis, serine => cysteine (module M00021, complete in this genome):
1) L-Serine <=> O-Acetyl-L-serine. L-Serine + Acetyl-CoA <=> O-Acetyl-L-serine + CoA (R00586, EC 2.3.1.30). Catalysed by serine O-acetyltransferase: cysE (I5818_00565).
2) O-Acetyl-L-serine + Hydrogen sulfide => L-Cysteine. O-Acetyl-L-serine + Hydrogen sulfide <=> L-Cysteine + Acetate (R00897, EC 2.5.1.47). Catalysed by cysteine synthase: cysK (I5818_00410), cysK (I5818_13005).

Further reactions:
S-Adenosyl-L-methionine => S-Adenosylmethioninamine. S-Adenosyl-L-methionine + H+ <=> S-Adenosylmethioninamine + CO2 (R00178, EC 4.1.1.50). Catalysed by S-adenosylmethionine decarboxylase: speD (I5818_06830), I5818_08305.
S-Adenosylmethioninamine => 5'-Methylthioadenosine. S-Adenosylmethioninamine + Putrescine <=> 5'-Methylthioadenosine + Spermidine (R01920, EC 2.5.1.16). Catalysed by spermidine synthase: speE (I5818_24690).
5'-Methylthioadenosine => 5-Methylthio-D-ribose. 5'-Methylthioadenosine + H2O <=> Adenine + 5-Methylthio-D-ribose (R01401, EC 3.2.2.9). Catalysed by adenosylhomocysteine nucleosidase: mtnN.
5'-Methylthioadenosine => S-Methyl-5-thio-D-ribose 1-phosphate. 5'-Methylthioadenosine + Orthophosphate <=> Adenine + S-Methyl-5-thio-D-ribose 1-phosphate (R01402, EC 2.4.2.28). Catalysed by purine-nucleoside/S-methyl-5'-thioadenosine phosphorylase / adenosine deaminase: pgeF (I5818_16205).
4-Methylthio-2-oxobutanoic acid <=> L-Methionine. L-Glutamine + 4-Methylthio-2-oxobutanoic acid <=> 2-Oxoglutaramate + L-Methionine (R12507, EC 2.6.1.117). Catalysed by L-glutamine---4-(methylsulfanyl)-2-oxobutanoate aminotransferase: I5818_13300.
S-Adenosyl-L-methionine => S-Adenosyl-L-homocysteine. S-Adenosyl-L-methionine + DNA cytosine <=> S-Adenosyl-L-homocysteine + 5-Methylcytosine in DNA (R04858, EC 2.1.1.37). Catalysed by DNA (cytosine-5)-methyltransferase 1: I5818_23445, I5818_23565.
L-Methionine => Methanethiol. L-Methionine + H2O <=> Methanethiol + Ammonia + 2-Oxobutanoate (R00654, EC 4.4.1.11). Catalysed by methionine-gamma-lyase: megL (I5818_02585).
Methanethiol => L-Methionine. O-Acetyl-L-homoserine + Methanethiol <=> L-Methionine + Acetate (R00651, EC 2.5.1.49). Catalysed by O-acetylhomoserine (thiol)-lyase: I5818_06340.
L-Homoserine => O-Acetyl-L-homoserine. Acetyl-CoA + L-Homoserine <=> CoA + O-Acetyl-L-homoserine (R01776, EC 2.3.1.31). Catalysed by homoserine O-acetyltransferase/O-succinyltransferase: I5818_20565; homoserine O-succinyltransferase/O-acetyltransferase: metA.
O-Acetyl-L-homoserine => L-Homocysteine. O-Acetyl-L-homoserine + Hydrogen sulfide <=> L-Homocysteine + Acetate (R01287, EC 2.5.1.49). Catalysed by O-acetylhomoserine (thiol)-lyase: I5818_06340.
O-Acetyl-L-homoserine => L-Homocysteine. O-Acetyl-L-homoserine + Thiosulfate + Thioredoxin + H+ <=> L-Homocysteine + Sulfite + Thioredoxin disulfide + Acetate (R02026). Catalysed by cystathionine gamma-synthase: I5818_02190; O-acetylhomoserine (thiol)-lyase: I5818_06340.
O-Acetyl-L-homoserine => L-Cystathionine. O-Acetyl-L-homoserine + L-Cysteine <=> L-Cystathionine + Acetate (R03217, EC 2.5.1.48). Catalysed by cystathionine gamma-synthase: I5818_02190.
O-Succinyl-L-homoserine => 2-Oxobutanoate. O-Succinyl-L-homoserine + H2O <=> 2-Oxobutanoate + Succinate + Ammonia (R00999, EC 2.5.1.48). Catalysed by cystathionine gamma-synthase: I5818_02190.
2-Oxobutanoate <=> (S)-2-Aminobutanoate. (S)-2-Aminobutanoate + 2-Oxoglutarate <=> 2-Oxobutanoate + L-Glutamate (R10991, EC 2.6.1.42). Catalysed by branched-chain amino acid aminotransferase: ilvE (I5818_19975), I5818_22610.
O-Succinyl-L-homoserine => L-Homocysteine. O-Succinyl-L-homoserine + Hydrogen sulfide <=> L-Homocysteine + Succinate (R01288, EC 2.5.1.48). Catalysed by cystathionine gamma-synthase: I5818_02190.
L-Cysteine <=> Pyruvate. L-Cysteine + H2O <=> Hydrogen sulfide + Pyruvate + Ammonia (R00782, EC 4.4.1.1, 4.4.1.13). Catalysed by cysteine-S-conjugate beta-lyase: metC; cysteine-S-conjugate beta-lyase: I5818_04680, I5818_07355, I5818_25010; cystathionine gamma-lyase / homocysteine desulfhydrase: I5818_21615.
3-Sulfino-L-alanine => 3-Sulfinylpyruvate. 3-Sulfino-L-alanine + 2-Oxoglutarate <=> 3-Sulfinylpyruvate + L-Glutamate (R02619, EC 2.6.1.1). Catalysed by aspartate aminotransferase: I5818_10525.
Mercaptopyruvate => 3-Mercaptolactate. 3-Mercaptolactate + NAD+ <=> Mercaptopyruvate + NADH + H+ (R03104, EC 1.1.1.27). Catalysed by L-lactate dehydrogenase: I5818_25620.
Mercaptopyruvate => Pyruvate. Mercaptopyruvate + Thioredoxin <=> Hydrogen sulfide + Pyruvate + Thioredoxin disulfide (R03105, EC 2.8.1.2). Catalysed by thiosulfate/3-mercaptopyruvate sulfurtransferase: I5818_10710.
L-Cysteine <=> Mercaptopyruvate. L-Cysteine + 2-Oxoglutarate <=> Mercaptopyruvate + Glutamate (R00896, EC 2.6.1.1). Catalysed by aspartate aminotransferase: I5818_10525.
L-Cysteate <=> 3-Sulfopyruvate. L-Cysteate + 2-Oxoglutarate <=> 3-Sulfopyruvate + L-Glutamate (R02433, EC 2.6.1.1). Catalysed by aspartate aminotransferase: I5818_10525.
L-Cysteine <=> D-Cysteine (R00903, EC 5.1.1.10). Catalysed by amino-acid racemase: I5818_14160.
L-Cystine => Thiocysteine. L-Cystine + H2O <=> Pyruvate + Ammonia + Thiocysteine (R02408, EC 4.4.1.1, 4.4.1.13). Catalysed by cysteine-S-conjugate beta-lyase: metC; cysteine-S-conjugate beta-lyase: I5818_04680, I5818_07355, I5818_25010; cystathionine gamma-lyase / homocysteine desulfhydrase: I5818_21615.
L-Serine => Dehydroalanine. L-Serine <=> Dehydroalanine + H2O (R00590, EC 4.3.1.17). Catalysed by L-serine dehydratase: sdaAA (I5818_16000), sdaAB (I5818_16005).
3-Phosphonooxypyruvate <=> 3-Phospho-D-glycerate. 3-Phospho-D-glycerate + NAD+ <=> 3-Phosphonooxypyruvate + NADH + H+ (R01513, EC 1.1.1.95). Catalysed by D-3-phosphoglycerate dehydrogenase / 2-oxoglutarate reductase: I5818_03810, I5818_19910.
O-Phospho-L-serine => L-Cysteine. O-Phospho-L-serine + Hydrogen sulfide <=> L-Cysteine + Orthophosphate (R07274, EC 2.5.1.47). Catalysed by cysteine synthase: cysK.
L-Methionine S-oxide => L-Methionine. L-Methionine + Thioredoxin disulfide + H2O <=> L-Methionine S-oxide + Thioredoxin (R02025, EC 1.8.4.14). Catalysed by L-methionine (R)-S-oxide reductase: I5818_08075.
(2R)-3-Sulfolactate <=> 3-Sulfopyruvate. (2R)-3-Sulfolactate + NAD+ <=> 3-Sulfopyruvate + NADH + H+ (R07136, EC 1.1.1.37). Catalysed by malate dehydrogenase: mdh (I5818_08260).

Modules complete in this genome:
Cysteine biosynthesis, serine => cysteine (M00021)
Methionine biosynthesis, aspartate => homoserine => methionine (M00017)
Cysteine biosynthesis, methionine => cysteine (M00609)
